Regulon: glysoja_009327 targets
Species: Glycine soja
Database: PlantRegMap
Method: promoter motif matches that lie in conserved elements or pass the FunTFBS conservation filter

Targets with a functional binding site (FunTFBS) (35):
glysoja_001657 glysoja_002142 glysoja_003567 glysoja_004306 glysoja_004324 glysoja_005416 glysoja_006603 glysoja_006727 glysoja_008573 glysoja_011098 glysoja_014445 glysoja_016018 glysoja_019002 glysoja_019239 glysoja_020289 glysoja_022287 glysoja_023546 glysoja_025242 glysoja_025243 glysoja_025273 glysoja_026887 glysoja_029859 glysoja_031522 glysoja_033052 glysoja_033414
glysoja_036375 glysoja_037581 glysoja_037931 glysoja_038720 glysoja_039158 glysoja_039473 glysoja_041829 glysoja_042217 glysoja_044490 glysoja_049045

Targets with a motif in a conserved element (171):
glysoja_004891, glysoja_029149, glysoja_015031, glysoja_011519, glysoja_033864, glysoja_042323, glysoja_034054, glysoja_034089, glysoja_028978, glysoja_012639, glysoja_009245, glysoja_036924, glysoja_031446, glysoja_045411, glysoja_000026, glysoja_023197, glysoja_030365, glysoja_045468, glysoja_031511, glysoja_001010, glysoja_004781, glysoja_010958, glysoja_021475, glysoja_004820, glysoja_005904,
glysoja_033948, glysoja_037461, glysoja_020103, glysoja_001403, glysoja_040805, glysoja_015838, glysoja_004577, glysoja_025615, glysoja_038887, glysoja_001647, glysoja_038309, glysoja_036108, glysoja_036037, glysoja_026376, glysoja_021188, glysoja_000688, glysoja_021246, glysoja_006507, glysoja_030489, glysoja_016959, glysoja_011669, glysoja_018994, glysoja_047892, glysoja_008002, glysoja_002392,
glysoja_018775, glysoja_010947, glysoja_012711, glysoja_016014, glysoja_017827, glysoja_011328, glysoja_022990, glysoja_030623, glysoja_049981, glysoja_018488, glysoja_022399, glysoja_042471, glysoja_024274, glysoja_002999, glysoja_049307, glysoja_015145, glysoja_012497, glysoja_045931, glysoja_031025, glysoja_035859, glysoja_032748, glysoja_048887, glysoja_007218, glysoja_006612, glysoja_014187,
glysoja_034841, glysoja_011774, glysoja_000101, glysoja_011832, glysoja_044835, glysoja_026133, glysoja_008931, glysoja_021091, glysoja_022396, glysoja_021663, glysoja_050059, glysoja_038141, glysoja_004602, glysoja_018747, glysoja_007418, glysoja_008214, glysoja_009956, glysoja_026440, glysoja_013509, glysoja_043808, glysoja_004927, glysoja_040777, glysoja_013378, glysoja_018193, glysoja_005242,
glysoja_009590, glysoja_021400, glysoja_008738, glysoja_017684, glysoja_016176, glysoja_015424, glysoja_014371, glysoja_000427, glysoja_030784, glysoja_035838, glysoja_025955, glysoja_011549, glysoja_015325, glysoja_009145, glysoja_034631, glysoja_037070, glysoja_025872, glysoja_019011, glysoja_002635, glysoja_014064, glysoja_044097, glysoja_025131, glysoja_045901, glysoja_028115, glysoja_016752,
glysoja_027282, glysoja_036105, glysoja_018682, glysoja_043066, glysoja_023231, glysoja_023595, glysoja_015488, glysoja_045344, glysoja_045051, glysoja_028249, glysoja_016754, glysoja_040489, glysoja_017415, glysoja_018315, glysoja_010463, glysoja_011056, glysoja_016256, glysoja_035207, glysoja_047707, glysoja_012451, glysoja_001714, glysoja_035442, glysoja_028896, glysoja_024593, glysoja_040351,
glysoja_038375, glysoja_047301, glysoja_041612, glysoja_005773, glysoja_013116, glysoja_002288, glysoja_033123, glysoja_009762, glysoja_049193, glysoja_020722, glysoja_029463, glysoja_006081, glysoja_021292, glysoja_020729, glysoja_016624, glysoja_044962, glysoja_040917, glysoja_029263, glysoja_024669, glysoja_029883, glysoja_031330
